EMBL GEMs Octadecabacter temperatus SB1, a genome-scale metabolic model of Octadecabacter temperatus SB1: subsystems with one or two reactions
The model file names no subsystems; reactions are grouped by the subsystem or pathway that their identifiers have in BiGG, VMH, KEGG or MetaCyc, so a group may be only a fragment of its pathway.

Aromatic Acid Breakdown
1. HPA permease
   H+ [periplasm] + 3 Hydroxyphenylacetic acid [periplasm] -> H+ [cytosol] + 3 Hydroxyphenylacetic acid [cytosol]
   Genes: WP_049835292.1
2. HPA monooxygenase, EC 1.14.14.9
   H+ + NADH + O2 + 3 Hydroxyphenylacetic acid -> H2O + NAD+ + 3-4-Dihydroxyphenylacetate  (cytosol)

Benzoate degradation
1. 3-oxoadipyl-CoA thiolase, EC 2.3.1.174
   CoA + 3-Oxoadipyl-CoA -> Acetyl-CoA + Succinyl-CoA  (cytosol)
   Genes: WP_049835656.1

Tyrosine metabolism
1. 4 carboxy 2 hydroxymuconate 6 semialdehyde dehydrogenase, EC 1.2.1.60
   H2O + NAD+ + 2-Hydroxy-5-carboxymethylmuconate-Semialdehyde -> 2 H+ + NADH + 5-Carboxymethyl-2-hydroxymuconate  (cytosol)
2. 2-hydroxyhepta-2,4-diene-1,7-dioate isomerase
   2-Hydroxyhepta-2-4-dienedioate <-> 2-Oxohept-3-ene-1,7-dioate  (cytosol)
   Genes: WP_049833629.1 or WP_049835558.1

Propanoate metabolism
1. Acetyl-CoA synthase (propionate), EC 6.2.1.17
   ATP + CoA + Propionate (n-C3:0) -> AMP + Propanoyl-CoA + Diphosphate  (cytosol)
   Genes: WP_049835111.1 or WP_082166472.1

Nucleotide Metabolism
1. Adenylate kinase (Inorganic triphosphate), EC 2.7.4.3
   AMP + Inorganic triphosphate <-> ADP + Diphosphate  (cytosol)
   Genes: WP_049836000.1
2. CTP synthase  NH3, EC 6.3.4.2
   ATP + Ammonium + UTP -> ADP + CTP + 2 H+ + Phosphate  (cytosol)
   Genes: WP_049833963.1

Nucleotides
1. Adenylate kinase (d form)
   DAMP + DATP <-> 2 DADP  (cytosol)
   Genes: WP_049836000.1
2. Sulfate adenylyltransferase, EC 2.7.7.4
   ATP + H+ + Sulfate -> Adenosine 5'-phosphosulfate + Diphosphate  (cytosol)
   Genes: WP_049833652.1

Purine metabolism (De novo)
1. Phosphoribosylaminoimidazole carboxylase  ATP dependent
   5-amino-1-(5-phospho-D-ribosyl)imidazole + ATP + CO2 + H2O -> 5-amino-1-(5-phospho-D-ribosyl)imidazole-4-carboxylate + ADP + 2 H+ + Phosphate  (cytosol)
   Genes: WP_049833646.1 and WP_049833647.1

IMP Biosynthesis
1. Phosphoribosylaminoimidazole carboxylase, EC 4.1.1.21
   5-amino-1-(5-phospho-D-ribosyl)imidazole + CO2 <-> 5-amino-1-(5-phospho-D-ribosyl)imidazole-4-carboxylate + H+  (cytosol)
   Genes: WP_049833646.1 and WP_049833647.1

Amino Acid Metabolism
1. L-alanine dehydrogenase, EC 1.4.1.1
   L-Alanine + H2O + NAD+ -> H+ + NADH + Ammonium + Pyruvate  (cytosol)
   Genes: WP_049835580.1
2. Ornithine transacetylase, EC 2.3.1.35
   N2-Acetyl-L-ornithine + L-Glutamate <-> N-Acetyl-L-glutamate + Ornithine  (cytosol)
   Genes: WP_049834701.1 or WP_049835844.1

Stickland Reaction
1. D-alanine transaminase, EC 2.6.1.21
   2-Oxoglutarate + D-Alanine <-> D-Glutamate + Pyruvate  (cytosol)
   Genes: WP_049835597.1

Redox Metabolism
1. Peroxidase (multiple substrates), EC 1.11.1.7
   Hydrogen peroxide + Methanol -> Formaldehyde + 2 H2O  (cytosol)
   Genes: WP_049834347.1
2. Aldehyde dehydrogenase  formaldehyde  NAD, EC 1.2.1.46
   Formaldehyde + H2O + NAD+ -> Formate + 2 H+ + NADH  (cytosol)
   Genes: WP_049835265.1 or WP_049835455.1

beta-Alanine metabolism
1. B alanine pyruvate aminotransferase, EC 2.6.1.18
   Beta-Alanine + Pyruvate <-> L-Alanine + Malonate semialdehyde  (cytosol)

Glycine, serine and threonine metabolism
1. Betaine-aldehyde dehydrogenase, EC 1.2.1.8
   Betaine aldehyde + H2O + NAD+ -> Glycine betaine + 2 H+ + NADH  (cytosol)
   Genes: WP_049835051.1
2. Glycine-cleavage complex, EC 1.4.4.2
   Glycine + H+ + Lipoylprotein -> CO2 + S Aminomethyldihydrolipoylprotein  (cytosol)

Alternate Carbon and Nitrogen source, Amines and Polyamines Metabolism
1. Betaine-aldehyde dehydrogenase, EC 1.2.1.8
   Betaine aldehyde + H2O + NADP+ -> Glycine betaine + 2 H+ + NADPH  (cytosol)
   Genes: WP_049835051.1
2. CHOLINE-SULFATASE-RXN, EC 3.1.6.6
   H2O + Choline sulfate -> Choline + H+ + Sulfate  (cytosol)
   Genes: WP_049835052.1

Aromatic Compound degradation
1. Benzoylsuccinyl-CoA thiolase
   CoA + 4 H+ + O-Succinylbenzoyl-CoA <-> Succinyl-CoA + Benzoyl-CoA  (cytosol)
2. Succinyl:benzoate CoA transferase
   4 H+ + Succinyl-CoA + Benzoate <-> Succinate + Benzoyl-CoA  (cytosol)

Pyrimidine metabolism
1. DCTP deaminase, EC 3.5.4.13
   CTP + H+ + H2O -> Ammonium + UTP  (cytosol)
   Genes: WP_049834712.1
2. Thymidylate synthase (FAD dependent), EC 2.1.1.148
   DUMP + H+ + 5,10-Methylenetetrahydrofolate + NADPH -> DTMP + NADP+ + 5,6,7,8-Tetrahydrofolate  (cytosol)
   Genes: WP_049833930.1

Folate biosynthesis
1. Dihydroneopterin aldolase
   Dihydroneopterin -> Glycolaldehyde + 2 Amino 4 hydroxy 6 hydroxymethyl 7 8 dihydropteridine  (cytosol)
2. Dihydropteroate synthase
   4-Aminobenzoate + 2 Amino 4 hydroxy 6 hydroxymethyl 7 8 dihydropteridine -> Dihydropteroate + H2O  (cytosol)
   Genes: WP_049833912.1

UTP/CTP de novo Synthesis
1. DHORD3, EC 1.3.3.1
   (S)-Dihydroorotate + Menaquinone 6 <-> Orotate + Menaquinol 6  (cytosol)
   Genes: WP_049835077.1

Fatty Acid Metabolism
1. Fatty acid oxidation (octadecanoate)
   ATP + 9 CoA + 8 FAD + 8 H2O + 8 NAD+ + Octadecanoate (n-C18:0) -> 9 Acetyl-CoA + AMP + 8 FADH2 + 8 H+ + 8 NADH + Diphosphate  (cytosol)

Fructose and mannose metabolism
1. D Fructose 1 phosphate D glyceraldehyde 3 phosphate lyase, EC 4.1.2.13
   D-Fructose 1-phosphate <-> Dihydroxyacetone phosphate + D-Glyceraldehyde  (cytosol)
   Genes: WP_049835400.1
2. Mannose 1 phosphate guanylyltransferase, EC 2.7.7.13
   GTP + H+ + D-Mannose 1-phosphate -> GDP-D-mannose + Diphosphate  (cytosol)
   Genes: WP_074202281.1

Methane metabolism
1. Formate dehydrogenase, EC 1.2.1.2
   Formate + NAD+ -> CO2 + NADH  (cytosol)
   Genes: WP_049834130.1 and WP_049834131.1 and WP_049834132.1 and WP_049834134.1

Membrane bioenergetics
1. FMN reductase  NADPH dependent
   FMN + H+ + NADPH -> NADP+ + Flavin mononucleotide reduced  (cytosol)

One carbon pool by folate
1. Glycine cleavage complex, EC 2.1.2.10
   5,6,7,8-Tetrahydrofolate + S Aminomethyldihydrolipoylprotein -> 5,10-Methylenetetrahydrofolate + Ammonium + Dihydrolipolprotein  (cytosol)
   Genes: WP_049835723.1

Membrane Metabolism
1. GGLUCT2
   5 L Glutamyl L alanine -> L-Alanine + 5-Oxoproline  (cytosol)

Glyoxylate Metabolism
1. Glycolate dehydrogenase (NAD), EC 1.1.1.79
   Glyoxylate + H+ + NADH -> Glycolate + NAD+  (cytosol)
   Genes: WP_049835180.1 or WP_049835360.1 or WP_049835421.1
2. Glycolate dehydrogenase (NADP), EC 1.1.1.79
   Glyoxylate + H+ + NADPH -> Glycolate + NADP+  (cytosol)
   Genes: WP_049835180.1 or WP_049835360.1

Purine metabolism
1. Gnnuc, EC 3.2.2.8
   Guanosine + H2O -> Guanine + D-Ribose  (cytosol)
   Genes: WP_049834763.1

Energy Metabolism
1. Ferredoxin NADPH linked hydrogenase
   2 H2 + NADP+ + Ferredoxin (oxidized form 4:2) <-> 3 H+ + NADPH + Ferredoxin (reduced form 4:2)  (cytosol)
2. Succinate dehydrogenase cytochrome b
   FADH2 + Ubiquinone -> FAD + Ubiquinol  (cytosol)
   Genes: WP_049834441.1

Fatty acid elongation
1. B-ketoacyl synthetase (palmitate, n-C16:0), EC 2.3.1.85
   Acetyl-CoA + 20 H+ + 7 Malonyl-CoA + 14 NADPH -> 7 CO2 + 8 CoA + 6 H2O + Hexadecanoate (n-C16:0) + 14 NADP+  (cytosol)
   Genes: WP_049834260.1 and WP_049834709.1

Channel-type facilitator
1. Potassium transport out via proton antiport
   Potassium [cytosol] + H+ [extracellular space] -> H+ [cytosol] + Potassium [extracellular space]
   Genes: WP_049833439.1 or WP_049833440.1 or WP_049833441.1 or WP_049833443.1 or WP_049833444.1

Respiratory chain
1. LDH D1
   D-Lactate + Menaquinone 6 -> Pyruvate + Menaquinol 6  (cytosol)

Photosynthesis
1. Mehler reaction, EC 1.6.3.2
   H+ + NADPH + 0.5 O2 -> H2O + NADP+  (cytosol)
   Genes: WP_049836073.1

Inositol phosphate metabolism
1. Myo Inositol 1 phosphate synthase, EC 5.5.1.4
   D-Glucose 6-phosphate -> 1D-myo-Inositol 1-phosphate  (cytosol)
   Genes: WP_049834995.1

1 2 Propanediol Catabolism
1. Methylmalonate-semialdehyde dehydrogenase (propanol), EC 1.2.1.87
   CoA + NAD+ + Propanal <-> H+ + NADH + Propanoyl-CoA  (cytosol)
   Genes: WP_049834559.1

Inositol Metabolism
1. Methylmalonate-semialdehyde dehydrogenase (malonic semialdehyde), EC 1.2.1.27
   CoA + Malonate semialdehyde + NAD+ -> Acetyl-CoA + CO2 + NADH  (cytosol)
   Genes: WP_049834559.1

Other
1. Ammomnium proton dissociation
   H+ + Ammonia <-> Ammonium  (cytosol)
   Genes: none (spontaneous)

Biomass and maintenance functions
1. Nucleoside-triphosphatase (ATP), EC 3.6.4.9
   ATP + H2O -> ADP + H+ + Phosphate  (cytosol)
   Genes: WP_049833688.1 or WP_049835566.1 or WP_049835838.1
2. ATP maintenance requirement, EC 3.6.1.15, 3.6.1.3, 3.6.1.5
   ATP + H2O -> ADP + H+ + Phosphate  (cytosol)
   Genes: none (spontaneous)

Glutathione metabolism
1. 5-Oxoproline amidohydrolase (ATP-hydrolysing) (ir), EC 3.5.2.9
   ATP + 2 H2O + 5-Oxoproline -> ADP + L-Glutamate + H+ + Phosphate  (cytosol)
   Genes: WP_049834643.1

Gluconeogenesis
1. Pyruvate dehydrogenase (lipoamide), EC 1.2.4.1
   H+ + Pyruvate + Lipoamide -> CO2 + S-Acetyldihydrolipoamide  (cytosol)
   Genes: WP_049833333.1 or WP_074202210.1
2. Pyruvate dehydrogenase (dihydrolipoamide) reversible, EC 2.3.1.12
   CoA + S-Acetyldihydrolipoamide <-> Acetyl-CoA + Dihydrolipoamide  (cytosol)

Respiration
1. Polyphosphate kinase
   ATP + Diphosphate -> ADP + Inorganic triphosphate  (cytosol)
   Genes: WP_049833312.1 or WP_049835032.1
2. Polyphosphate kinase
   ATP + Phosphate -> ADP + Diphosphate  (cytosol)
   Genes: WP_049833312.1

Alanine, aspartate and glutamate metabolism
1. Serine-pyruvate aminotransferase, EC 2.6.1.51
   Pyruvate + L-Serine <-> L-Alanine + Hydroxypyruvate  (cytosol)
   Genes: WP_049833788.1

Oxidoreduction of electron transfer metabolites
1. Succinyl-coA reductase (NADPH), EC 1.2.1.76
   H+ + NADPH + Succinyl-CoA <-> CoA + NADP+ + Succinic semialdehyde  (cytosol)
   Genes: WP_049836173.1

SUCC transport
1. Succinate transport via ABC system
   ATP [cytosol] + H2O [cytosol] + Succinate [extracellular space] -> ADP [cytosol] + H+ [cytosol] + Phosphate [cytosol] + Succinate [cytosol]
   Genes: WP_049834957.1

FUM transport
1. Succinate:fumarate antiporter
   Succinate [cytosol] + Fumarate [extracellular space] <-> Fumarate [cytosol] + Succinate [extracellular space]

Sulfur Cysteine and methionine metabolism
1. Ferredoxin-sulfite reductase, EC 1.8.7.1
   8 H+ + Sulfite + 6 Reduced ferredoxin -> 3 H2O + Hydrogen sulfide + 6 Oxidized ferredoxin  (cytosol)

Cofactor and Prosthetic Group Metabolism
1. Hydrogen peroxide reductase (thioredoxin), EC 1.11.1.16
   Hydrogen peroxide + Reduced thioredoxin -> 2 H2O + Oxidized thioredoxin  (cytosol)
   Genes: (WP_049834572.1 and WP_049835742.1) or (WP_049834572.1 and WP_049835894.1)

Tryptophan metabolism
1. Tryptophan transaminase, EC 2.6.1.27
   2-Oxoglutarate + L-Tryptophan <-> L-Glutamate + Indolepyruvate  (cytosol)
   Genes: WP_049833177.1 or WP_049833758.1 or WP_049834076.1 or WP_049834513.1 or WP_049835529.1 or WP_049835744.1 or WP_049836091.1

UREA CYCLE
1. Urease, EC 3.5.1.5
   2 H+ + H2O + Urea -> CO2 + 2 Ammonium  (cytosol)
   Genes: (WP_049833380.1 and WP_049833381.1 and WP_049833382.1) or (WP_049833376.1 and WP_049833377.1 and WP_049833378.1 and WP_049833380.1 and WP_049833381.1 and WP_049833382.1 and WP_049833383.1)

Transport, ABC system
1. Urea transport via ABC system (periplasm)
   ATP [cytosol] + H2O [cytosol] + Urea [periplasm] -> ADP [cytosol] + H+ [cytosol] + Phosphate [cytosol] + Urea [cytosol]
   Genes: WP_049833373.1 and WP_049833374.1 and WP_049833375.1 and WP_049834350.1 and WP_049836004.1